Organism: Tarenaya hassleriana
Source: MapMan bin assignment (PLAZA 5.0)

Genes assigned to this bin (3):
- THA.LOC104826901
- THA.LOC104816434
- THA.LOC104810879

MapMan bin: Cell cycle organisation > mitosis and meiosis > sister chromatid separation > cohesin dissociation > centromeric cohesion protection factor (SGO)
Identifier: 13.3.4.4.2
Parent bin: Cell cycle organisation > mitosis and meiosis > sister chromatid separation > cohesin dissociation
